Peptide metabolism in Bilophila wadsworthia 3 1 6
Subsystem of AGORA2 Bilophila wadsworthia 3 1 6, a genome-scale metabolic model of Bilophila wadsworthia 3 1 6, version 2.01. It holds 18 reactions and 6 genes.

- L-alanyl-L-aspartate + Water <=> L-alanine + L-aspartate in the cytosol. Hydrolysis of L-alanyl-L-aspartate (EC 3.4.11.23), encoded by 563192.3.peg.1772 or 563192.3.peg.2231 or 563192.3.peg.2303 or 563192.3.peg.251 or 563192.3.peg.251 or 563192.3.peg.2518 or 563192.3.peg.3117.
- L-alanyl-L-glutamine + Water <=> L-alanine + L-glutamine in the cytosol. Hydrolysis of L-alanyl-L-glutamine (EC 3.4.11.23), encoded by 563192.3.peg.1772 or 563192.3.peg.2231 or 563192.3.peg.2303 or 563192.3.peg.251 or 563192.3.peg.251 or 563192.3.peg.2518 or 563192.3.peg.3117.
- L-alanyl-L-glutamate + Water <=> L-alanine + L-glutamate in the cytosol. Hydrolysis of L-alanyl-L-glutamate (EC 3.4.11.23), encoded by 563192.3.peg.1772 or 563192.3.peg.2231 or 563192.3.peg.2303 or 563192.3.peg.251 or 563192.3.peg.251 or 563192.3.peg.2518 or 563192.3.peg.3117.
- L-alanylglycine + Water <=> L-alanine + Glycine in the cytosol. Hydrolysis of L-alanylglycine (EC 3.4.11.23), encoded by 563192.3.peg.1772 or 563192.3.peg.2231 or 563192.3.peg.2303 or 563192.3.peg.251 or 563192.3.peg.251 or 563192.3.peg.2518 or 563192.3.peg.3117.
- L-alanyl-L-histidine + Water <=> L-alanine + L-histidine in the cytosol. Hydrolysis of L-alanyl-L-histidine (EC 3.4.11.23), encoded by 563192.3.peg.1772 or 563192.3.peg.2231 or 563192.3.peg.2303 or 563192.3.peg.251 or 563192.3.peg.251 or 563192.3.peg.2518 or 563192.3.peg.3117.
- L-alanyl-L-leucine + Water <=> L-alanine + L-leucine in the cytosol. Hydrolysis of L-alanyl-L-leucine (EC 3.4.11.23), encoded by 563192.3.peg.1772 or 563192.3.peg.2231 or 563192.3.peg.2303 or 563192.3.peg.251 or 563192.3.peg.251 or 563192.3.peg.2518 or 563192.3.peg.3117.
- L-alanyl-L-threonine + Water <=> L-alanine + L-threonine in the cytosol. Hydrolysis of L-alanyl-L-threonine (EC 3.4.11.23), encoded by 563192.3.peg.1772 or 563192.3.peg.2231 or 563192.3.peg.2303 or 563192.3.peg.251 or 563192.3.peg.251 or 563192.3.peg.2518 or 563192.3.peg.3117.
- Water + L-methionyl-L-alanine <=> L-alanine + L-methionine in the cytosol. Hydrolysis of L-methionyl-L-alanine (EC 3.4.11.23), encoded by 563192.3.peg.1772 or 563192.3.peg.2231 or 563192.3.peg.2303 or 563192.3.peg.251 or 563192.3.peg.251 or 563192.3.peg.2518 or 563192.3.peg.3117.
- Glycyl-L-methionine + Water <=> Glycine + L-methionine in the cytosol. Hydrolysis of Glycyl-L-methionine (EC 3.4.11.23), encoded by 563192.3.peg.1772 or 563192.3.peg.2231 or 563192.3.peg.2303 or 563192.3.peg.251 or 563192.3.peg.251 or 563192.3.peg.2518 or 563192.3.peg.3117.
- Glycyl-L-asparagine + Water <=> L-asparagine + Glycine in the cytosol. Hydrolysis of Glycyl-L-asparagine (EC 3.4.11.23), encoded by 563192.3.peg.1772 or 563192.3.peg.2231 or 563192.3.peg.2303 or 563192.3.peg.251 or 563192.3.peg.251 or 563192.3.peg.2518 or 563192.3.peg.3117.
- Glycyl-L-aspartate + Water <=> L-aspartate + Glycine in the cytosol. Hydrolysis of Glycyl-L-aspartate (EC 3.4.11.23), encoded by 563192.3.peg.1772 or 563192.3.peg.2231 or 563192.3.peg.2303 or 563192.3.peg.251 or 563192.3.peg.251 or 563192.3.peg.2518 or 563192.3.peg.3117.
- Glycyl-L-glutamine + Water <=> L-glutamine + Glycine in the cytosol. Hydrolysis of Glycyl-L-glutamine (EC 3.4.11.23), encoded by 563192.3.peg.1772 or 563192.3.peg.2231 or 563192.3.peg.2303 or 563192.3.peg.251 or 563192.3.peg.251 or 563192.3.peg.2518 or 563192.3.peg.3117.
- Glycyl-L-glutamate + Water <=> L-glutamate + Glycine in the cytosol. Hydrolysis of Glycyl-L-glutamate (EC 3.4.11.23), encoded by 563192.3.peg.1772 or 563192.3.peg.2231 or 563192.3.peg.2303 or 563192.3.peg.251 or 563192.3.peg.251 or 563192.3.peg.2518 or 563192.3.peg.3117.
- Glycylleucine + Water <=> Glycine + L-leucine in the cytosol. Hydrolysis of Glycylleucine (EC 3.4.11.2), encoded by 563192.3.peg.1772 or 563192.3.peg.2231 or 563192.3.peg.2303 or 563192.3.peg.251 or 563192.3.peg.251 or 563192.3.peg.2518 or 563192.3.peg.3117.
- Glycylphenylalanine + Water <=> Glycine + L-phenylalanine in the cytosol. Hydrolysis of Glycylphenylalanine (EC 3.4.11.2), encoded by 563192.3.peg.1772 or 563192.3.peg.2231 or 563192.3.peg.2303 or 563192.3.peg.251 or 563192.3.peg.251 or 563192.3.peg.2518 or 563192.3.peg.3117.
- Glycylproline + Water <=> Glycine + L-proline in the cytosol. Hydrolysis of Prolylglycine (EC 3.4.13.18), encoded by 563192.3.peg.1772 or 563192.3.peg.2231 or 563192.3.peg.2303 or 563192.3.peg.251 or 563192.3.peg.251 or 563192.3.peg.2518 or 563192.3.peg.3117.
- Glycyl-L-tyrosine + Water <=> Glycine + L-tyrosine in the cytosol. Hydrolysis of Glycyl-L-tyrosine (EC 3.4.11.23), encoded by 563192.3.peg.1772 or 563192.3.peg.2231 or 563192.3.peg.2303 or 563192.3.peg.251 or 563192.3.peg.251 or 563192.3.peg.2518 or 563192.3.peg.3117.
- Gly-Cys + Water => L-cysteine + Glycine in the cytosol. Gly-Cys aminopeptidase, encoded by 563192.3.peg.1772 or 563192.3.peg.2231 or 563192.3.peg.2303 or 563192.3.peg.251 or 563192.3.peg.251 or 563192.3.peg.2518 or 563192.3.peg.3117.